CTP biosynthesis via de novo pathway in Flavobacterium swingsii

Class: Pyrimidine metabolism. Proteins placed by automatic annotation (unreviewed entries).

Sub-pathway: UDP from UMP (UMPK route)
Step 1 of 1: UMP kinase (EC 2.7.4.22). Genes: pyrH (SAMN05660845_1892, A0A1I0YRP8)
  UMP + ATP = UDP + ADP [RHEA:24400]

Sub-pathway: CTP from UDP
Step 2 of 2: CTP synthase (glutamine hydrolyzing) (EC 6.3.4.2). Genes: pyrG (SAMN05660845_0797, A0A1I0WIC1)
  UTP + L-glutamine + ATP + H2O = CTP + L-glutamate + ADP + phosphate + 2 H(+) [RHEA:26426]
  UTP + NH4(+) + ATP = CTP + ADP + phosphate + 2 H(+) [RHEA:16597]
  L-glutamine + H2O = L-glutamate + NH4(+) [RHEA:15889]
